A KEGG organism pathway
Organism: Microvirgula aerodenitrificans (Prokaryotes > Bacteria > Betaproteobacteria > Microvirgula)
Derived from the reference map by orthology, which does not show that the pathway is active here.

Reaction sequence 1:
Step 1: Oxaloacetate + Acetyl-CoA <=> Citrate. Citrate + CoA <=> Acetyl-CoA + H2O + Oxaloacetate (R00351, EC 2.3.3.1). Catalysed by citrate synthase: gltA (DAI18_02695).
Step 2: Citrate <=> Isocitrate. Citrate <=> cis-Aconitate + H2O (R01325, EC 4.2.1.3). Catalysed by aconitate hydratase: acnA (DAI18_14990); aconitate hydratase 2 / 2-methylisocitrate dehydratase: acnB (DAI18_15000). Then: Isocitrate <=> cis-Aconitate + H2O (R01900, EC 4.2.1.3). Catalysed by aconitate hydratase: acnA; aconitate hydratase 2 / 2-methylisocitrate dehydratase: acnB. Alternatively: Citrate <=> Isocitrate (R01324, EC 4.2.1.3). Catalysed by aconitate hydratase: acnA; aconitate hydratase 2 / 2-methylisocitrate dehydratase: acnB.
Step 3: Isocitrate => 2-Oxoglutarate. Isocitrate + NADP+ <=> Oxalosuccinate + NADPH + H+ (R01899, EC 1.1.1.42). Catalysed by isocitrate dehydrogenase: DAI18_04530. Then: Oxalosuccinate <=> 2-Oxoglutarate + CO2 (R00268, EC 1.1.1.42). Catalysed by isocitrate dehydrogenase: DAI18_04530. Alternatively: Isocitrate + NADP+ <=> 2-Oxoglutarate + CO2 + NADPH + H+ (R00267, EC 1.1.1.42). Catalysed by isocitrate dehydrogenase: DAI18_04530.

Reaction sequence 2:
Step 1: Pyruvate + Thiamin diphosphate => 2-(alpha-Hydroxyethyl)thiamine diphosphate. Pyruvate + Thiamin diphosphate <=> 2-(alpha-Hydroxyethyl)thiamine diphosphate + CO2 (R00014, EC 1.2.4.1). Catalysed by pyruvate dehydrogenase E1 component: aceE (DAI18_07685).
Step 2: 2-(alpha-Hydroxyethyl)thiamine diphosphate + Enzyme N6-(lipoyl)lysine <=> [Dihydrolipoyllysine-residue acetyltransferase] S-acetyldihydrolipoyllysine + Thiamin diphosphate (R03270, EC 1.2.4.1). Catalysed by pyruvate dehydrogenase E1 component: aceE.
Step 3: [Dihydrolipoyllysine-residue acetyltransferase] S-acetyldihydrolipoyllysine <=> Acetyl-CoA + Enzyme N6-(dihydrolipoyl)lysine. Acetyl-CoA + Enzyme N6-(dihydrolipoyl)lysine <=> CoA + [Dihydrolipoyllysine-residue acetyltransferase] S-acetyldihydrolipoyllysine (R02569, EC 2.3.1.12). Catalysed by pyruvate dehydrogenase E2 component (dihydrolipoyllysine-residue acetyltransferase): aceF (DAI18_07690).
Alternative to steps 1-3: Pyruvate => Acetyl-CoA. Pyruvate + CoA + NAD+ <=> Acetyl-CoA + CO2 + NADH + H+ (R00209, EC 1.2.1.104). Catalysed by pyruvate dehydrogenase E1 component: aceE; dihydrolipoyl dehydrogenase: DAI18_15845, lpdA (DAI18_02675); pyruvate dehydrogenase E2 component (dihydrolipoyllysine-residue acetyltransferase): aceF. Alternatively: 2 Reduced ferredoxin + Acetyl-CoA + CO2 + 2 H+ <=> 2 Oxidized ferredoxin + Pyruvate + CoA (R01196, EC 1.2.7.1). Catalysed by pyruvate-ferredoxin/flavodoxin oxidoreductase: DAI18_17365. Alternatively: Pyruvate + CoA + Oxidized flavodoxin <=> Acetyl-CoA + CO2 + Reduced flavodoxin (R10866, EC 1.2.8.1). Catalysed by pyruvate-ferredoxin/flavodoxin oxidoreductase: DAI18_17365.
Step 4: Enzyme N6-(dihydrolipoyl)lysine <=> Enzyme N6-(lipoyl)lysine. Enzyme N6-(dihydrolipoyl)lysine + NAD+ <=> Enzyme N6-(lipoyl)lysine + NADH + H+ (R07618, EC 1.8.1.4). Catalysed by dihydrolipoyl dehydrogenase: DAI18_15845, lpdA.

Reaction sequence 3:
Step 1: Acetyl-CoA + Oxaloacetate <=> Citrate. Reaction R00351 (gltA), as in step 1 of reaction sequence 1.
Step 2: Citrate <=> Isocitrate. Reaction R01325 (acnA, acnB), as in step 2 of reaction sequence 1. Then: Reaction R01900 (acnA, acnB), as in step 2 of reaction sequence 1. Alternatively: Reaction R01324 (acnA, acnB), as in step 2 of reaction sequence 1.
Step 3: Isocitrate => 2-Oxoglutarate. Reaction R01899 (DAI18_04530), as in step 3 of reaction sequence 1. Then: Reaction R00268 (DAI18_04530), as in step 3 of reaction sequence 1. Alternatively: Reaction R00267 (DAI18_04530), as in step 3 of reaction sequence 1.
Step 4: 2-Oxoglutarate + Enzyme N6-(lipoyl)lysine => [Dihydrolipoyllysine-residue succinyltransferase] S-succinyldihydrolipoyllysine. 2-Oxoglutarate + Thiamin diphosphate <=> 3-Carboxy-1-hydroxypropyl-ThPP + CO2 (R00621, EC 1.2.4.2). Catalysed by 2-oxoglutarate dehydrogenase E1 component: sucA (DAI18_02690). Then: 3-Carboxy-1-hydroxypropyl-ThPP + Enzyme N6-(lipoyl)lysine <=> [Dihydrolipoyllysine-residue succinyltransferase] S-succinyldihydrolipoyllysine + Thiamin diphosphate (R03316, EC 1.2.4.2). Catalysed by 2-oxoglutarate dehydrogenase E1 component: sucA. Alternatively: 2-Oxoglutarate + Enzyme N6-(lipoyl)lysine <=> [Dihydrolipoyllysine-residue succinyltransferase] S-succinyldihydrolipoyllysine + CO2 (R01700, EC 1.2.4.2). Catalysed by 2-oxoglutarate dehydrogenase E1 component: sucA.
Step 5: [Dihydrolipoyllysine-residue succinyltransferase] S-succinyldihydrolipoyllysine <=> Succinyl-CoA + Enzyme N6-(dihydrolipoyl)lysine. Succinyl-CoA + Enzyme N6-(dihydrolipoyl)lysine <=> CoA + [Dihydrolipoyllysine-residue succinyltransferase] S-succinyldihydrolipoyllysine (R02570, EC 2.3.1.61). Catalysed by 2-oxoglutarate dehydrogenase E2 component (dihydrolipoamide succinyltransferase): DAI18_02685.
Step 6: Enzyme N6-(dihydrolipoyl)lysine <=> Enzyme N6-(lipoyl)lysine. Reaction R07618 (DAI18_15845, lpdA), as in step 4 of reaction sequence 2.
Step 7: Succinyl-CoA <=> Succinate. ATP + Succinate + CoA <=> ADP + Orthophosphate + Succinyl-CoA (R00405, EC 6.2.1.5). Catalysed by succinyl-CoA synthetase alpha subunit: DAI18_02665; succinyl-CoA synthetase beta subunit: DAI18_02670. Alternatively: Succinyl-CoA + Acetate <=> Acetyl-CoA + Succinate (R10343, EC 2.8.3.18). Catalysed by succinyl-CoA:acetate CoA-transferase: DAI18_02395.
Step 8: Succinate <=> Fumarate. Quinone + Succinate <=> Hydroquinone + Fumarate (R02164, EC 1.3.5.1). Catalysed by succinate dehydrogenase flavoprotein subunit: DAI18_16030; succinate dehydrogenase flavoprotein subunit: DAI18_02710; succinate dehydrogenase iron-sulfur subunit: sdhB (DAI18_02705); succinate dehydrogenase membrane anchor subunit: sdhD (DAI18_02715); succinate dehydrogenase iron-sulfur subunit: DAI18_16035; succinate dehydrogenase subunit C: DAI18_16025.
Step 9: Fumarate <=> (S)-Malate. (S)-Malate <=> Fumarate + H2O (R01082, EC 4.2.1.2). Catalysed by fumarate hydratase, class II: fumC (DAI18_02025).
Step 10: (S)-Malate <=> Oxaloacetate. (S)-Malate + NAD+ <=> Oxaloacetate + NADH + H+ (R00342, EC 1.1.1.37). Catalysed by malate dehydrogenase: DAI18_02730.

Name of this pathway: Citrate cycle (TCA cycle) - Microvirgula aerodenitrificans
KEGG pathway maer00020
Class: Metabolism > Carbohydrate metabolism

The citrate cycle (TCA cycle, Krebs cycle) is an important aerobic pathway for the final steps of the oxidation of carbohydrates and fatty acids. The cycle starts with acetyl-CoA, the activated form of acetate, derived from glycolysis and pyruvate oxidation for carbohydrates and from beta oxidation of fatty acids. The two-carbon acetyl group in acetyl-CoA is transferred to the four-carbon compound of oxaloacetate to form the six-carbon compound of citrate. In a series of reactions two carbons in citrate are oxidized to CO2 and the reaction pathway supplies NADH for use in the oxidative phosphorylation and other metabolic processes. The pathway also supplies important precursor metabolites including 2-oxoglutarate. At the end of the cycle the remaining four-carbon part is transformed back to oxaloacetate. According to the genome sequence data, many organisms seem to lack genes for the full cycle, but contain genes for specific segments.

Modules complete in this genome:
Citrate cycle, first carbon oxidation, oxaloacetate => 2-oxoglutarate (M00010)
Pyruvate oxidation, pyruvate => acetyl-CoA (M00307)
